Transport, Outer Membrane Porin in Solibacillus silvestris DSM 12223
Subsystem of EMBL GEMs Solibacillus silvestris DSM 12223, a genome-scale metabolic model of Solibacillus silvestris DSM 12223. It holds 73 reactions and 1 gene.
The model file names no subsystems; reactions are grouped by the subsystem or pathway that their identifiers have in BiGG, VMH, KEGG or MetaCyc, so a group may be only a fragment of its pathway.

1. LalaDgluMdap (tripeptide) transport via diffusion (extracellular to periplasm)
   L-alanine-D-glutamate-meso-2,6-diaminoheptanedioate [extracellular space] <=> L-alanine-D-glutamate-meso-2,6-diaminoheptanedioate [periplasm]

2. Acetate transport via diffusion (extracellular to periplasm)
   Acetate [extracellular space] <=> Acetate [periplasm]
   Genes: WP_008405690.1

3. L-alanine transport via diffusion (extracellular to periplasm)
   L-Alanine [extracellular space] <=> L-Alanine [periplasm]

4. GlcNAc-anhMurNAc transport via diffusion (extracellular to periplasm)
   N-Acetyl-D-glucosamine(anhydrous)N-Acetylmuramic acid [extracellular space] <=> N-Acetyl-D-glucosamine(anhydrous)N-Acetylmuramic acid [periplasm]

5. L-arabinose transport via diffusion (extracellular to periplasm)
   L-Arabinose [extracellular space] <=> L-Arabinose [periplasm]

6. L-arginine transport via diffusion (extracellular to periplasm)
   L-Arginine [extracellular space] <=> L-Arginine [periplasm]

7. L-aspartate transport via diffusion (extracellular to periplasm)
   L-Aspartate [extracellular space] <=> L-Aspartate [periplasm]

8. Beta-alanine transport via diffusion (extracellular to periplasm)
   Beta-Alanine [extracellular space] <=> Beta-Alanine [periplasm]

9. Butanesulfonate transport via diffusion (extracellular to periplasm)
   Butanesulfonate [extracellular space] <=> Butanesulfonate [periplasm]
   Genes: WP_008405690.1

10. Butyrate transport via diffusion (extracellular to periplasm)
   Butyrate (n-C4:0) [extracellular space] <=> Butyrate (n-C4:0) [periplasm]
   Genes: WP_008405690.1

11. Calcium (Ca+2) transport via diffusion (extracellular to periplasm), EC 3.6.3.8
   Calcium [extracellular space] <=> Calcium [periplasm]
   Genes: WP_008405690.1

12. Cadmium (Cd+2) transport via diffusion (extracellular to periplasm)
   Cadmium [extracellular space] <=> Cadmium [periplasm]
   Genes: WP_008405690.1

13. L-Cysteinylglycine transport via diffusion (extracellular to periplasm)
   Cys-Gly [extracellular space] <=> Cys-Gly [periplasm]

14. Citrate transport via diffusion (extracellular to periplasm)
   Citrate [extracellular space] <=> Citrate [periplasm]

15. Chloride (Cl-1) transport via diffusion (extracellular to periplasm)
   Chloride [extracellular space] <=> Chloride [periplasm]
   Genes: WP_008405690.1

16. CO2 transport via diffusion (extracellular to periplasm)
   CO2 [extracellular space] <=> CO2 [periplasm]
   Genes: WP_008405690.1

17. Cobalt (Co+2) transport via diffusion (extracellular to periplasm)
   Co2+ [extracellular space] <=> Co2+ [periplasm]
   Genes: WP_008405690.1

18. Copper (Cu+2) transport via diffusion (extracellular to periplasm)
   Cu2+ [extracellular space] <=> Cu2+ [periplasm]
   Genes: WP_008405690.1

19. Copper (Cu+1) transport via diffusion (extracellular to periplasm)
   Cu+ [extracellular space] <=> Cu+ [periplasm]
   Genes: WP_008405690.1

20. Decanoate transport via diffusion (extracellular to periplasm)
   Decanoate (n-C10:0) [extracellular space] <=> Decanoate (n-C10:0) [periplasm]

21. D-serine transport via diffusion (extracellular to periplasm)
   D-Serine [extracellular space] <=> D-Serine [periplasm]

22. Ethanesulfonate transport via diffusion (extracellular to periplasm)
   Ethanesulfonate [extracellular space] <=> Ethanesulfonate [periplasm]
   Genes: WP_008405690.1

23. Ethanol transport via diffusion (extracellular to periplasm)
   Ethanol [extracellular space] <=> Ethanol [periplasm]
   Genes: WP_008405690.1

24. Iron (II) transport via diffusion (extracellular to periplasm)
   Fe2+ [extracellular space] <=> Fe2+ [periplasm]
   Genes: WP_008405690.1

25. Iron (III) transport via diffusion (extracellular to periplasm)
   Fe3+ [extracellular space] <=> Fe3+ [periplasm]
   Genes: WP_008405690.1

26. Formate transport via diffusion (extracellular to periplasm)
   Formate [extracellular space] <=> Formate [periplasm]
   Genes: WP_008405690.1

27. D-fructuronate transport via diffusion (extracellular)
   D-Fructuronate [extracellular space] <=> D-Fructuronate [periplasm]

28. Glycero-3-phosphoethanolamine transport via diffusion (extracellular to periplasm)
   Sn-Glycero-3-phosphoethanolamine [extracellular space] <=> Sn-Glycero-3-phosphoethanolamine [periplasm]

29. L-galactonate transport via diffusion (extracellular to periplasm)
   L-Galactonate [extracellular space] <=> L-Galactonate [periplasm]

30. D-galactarte transport via diffusion (extracellular to periplasm)
   D-Galactarate [extracellular space] <=> D-Galactarate [periplasm]

31. D-glucarate transport via diffusion (extracellular to periplasm)
   D-Glucarate [extracellular space] <=> D-Glucarate [periplasm]

32. Glucose transport via diffusion (extracellular to periplasm)
   D-Glucose [extracellular space] <=> D-Glucose [periplasm]

33. D-glucuronat transport via diffusion (extracellular to periplasm)
   D-Glucuronate [extracellular space] <=> D-Glucuronate [periplasm]
   Genes: WP_008405690.1

34. Glycerol-3-phosphate transport via diffusion (extracellular to periplasm)
   Glycerol 3-phosphate [extracellular space] <=> Glycerol 3-phosphate [periplasm]

35. Glycerol transport via diffusion (extracellular to periplasm)
   Glycerol [extracellular space] <=> Glycerol [periplasm]
   Genes: WP_008405690.1

36. Glycine transport via diffusion (extracellular to periplasm)
   Glycine [extracellular space] <=> Glycine [periplasm]

37. H2O transport via diffusion (extracellular to periplasm)
   H2O [extracellular space] <=> H2O [periplasm]
   Genes: WP_008405690.1 (can also be spontaneous)

38. Hydrogen transport via diffusion (extracellular to periplasm)
   H2 [extracellular space] <=> H2 [periplasm]
   Genes: WP_008405690.1

39. L-histidine transport via diffusion (extracellular to periplasm)
   L-Histidine [extracellular space] <=> L-Histidine [periplasm]

40. Proton transport via diffusion (extracellular to periplasm)
   H+ [extracellular space] <=> H+ [periplasm]
   Genes: WP_008405690.1

41. Hypoxanthine transport via diffusion (extracellular to periplasm)
   Hypoxanthine [extracellular space] <=> Hypoxanthine [periplasm]
   Genes: WP_008405690.1

42. Citrate transport via diffusion extracellular to periplasm
   Isocitrate [extracellular space] <=> Isocitrate [periplasm]

43. L-isoleucine transport via diffusion (extracellular to periplasm)
   L-Isoleucine [extracellular space] <=> L-Isoleucine [periplasm]
   Genes: WP_008405690.1

44. Isethionate transport via diffusion (extracellular to periplasm)
   Isethionic acid [extracellular space] <=> Isethionic acid [periplasm]
   Genes: WP_008405690.1

45. Potassium transport via diffusion (extracellular to periplasm)
   Potassium [extracellular space] <=> Potassium [periplasm]
   Genes: WP_008405690.1

46. L-alanyl-L-glutamate transport via diffusion (extracellular to periplasm)
   L-alanine-L-glutamate [extracellular space] <=> L-alanine-L-glutamate [periplasm]

47. L-leucine transport via diffusion (extracellular to periplasm)
   L-Leucine [extracellular space] <=> L-Leucine [periplasm]
   Genes: WP_008405690.1

48. L-lysine transport via diffusion (extracellular to periplasm)
   L-Lysine [extracellular space] <=> L-Lysine [periplasm]
   Genes: WP_008405690.1

49. Melibiose transport via diffusion (extracellular to periplasm)
   Melibiose [extracellular space] <=> Melibiose [periplasm]

50. Methanol transport via diffusion (extracellular to periplasm)
   Methanol [extracellular space] <=> Methanol [periplasm]
   Genes: WP_008405690.1

51. Magnesium (Mg+2) transport via diffusion (extracellular to periplasm)
   Magnesium [extracellular space] <=> Magnesium [periplasm]
   Genes: WP_008405690.1

52. Manganese (Mn+2) transport via diffusion (extracellular to periplasm)
   Mn2+ [extracellular space] <=> Mn2+ [periplasm]
   Genes: WP_008405690.1

53. Methanesulfonate transport via diffusion (extracellular to periplasm)
   Methanesulfonate [extracellular space] <=> Methanesulfonate [periplasm]
   Genes: WP_008405690.1

54. Sodium transport via diffusion (extracellular to periplasm)
   Sodium [extracellular space] <=> Sodium [periplasm]
   Genes: WP_008405690.1

55. Ammonia transport via diffusion (extracellular to periplasm)
   Ammonium [extracellular space] <=> Ammonium [periplasm]
   Genes: WP_008405690.1 (can also be spontaneous)

56. Nickel transport via diffusion (extracellular to periplasm)
   Nickel [extracellular space] <=> Nickel [periplasm]
   Genes: WP_008405690.1

57. Nitrite transport via diffusion (extracellular to periplasm)
   Nitrite [extracellular space] <=> Nitrite [periplasm]
   Genes: WP_008405690.1

58. Nitrate transport via diffusion (extracellular to periplasm)
   Nitrate [extracellular space] <=> Nitrate [periplasm]
   Genes: WP_008405690.1

59. Octanoate transport via diffusion (extracellular to periplasm)
   Octanoate (n-C8:0) [extracellular space] <=> Octanoate (n-C8:0) [periplasm]

60. Phosphate transport via diffusion (extracellular to periplasm)
   Phosphate [extracellular space] <=> Phosphate [periplasm]
   Genes: WP_008405690.1

61. Pantothenate transport via diffusion (extracellular to periplasm)
   (R)-Pantothenate [extracellular space] <=> (R)-Pantothenate [periplasm]

62. Propionate transport via diffusion
   Propionate (n-C3:0) [extracellular space] <=> Propionate (n-C3:0) [periplasm]
   Genes: WP_008405690.1

63. 3-phenylpropionate transport via diffusion (extracellular to periplasm)
   Phenylpropanoate [extracellular space] <=> Phenylpropanoate [periplasm]

64. L-Prolinylglycine transport via diffusion (extracellular to periplasm)
   L-Prolinylglycine [extracellular space] <=> L-Prolinylglycine [periplasm]

65. Putrescine transport via diffusion (extracellular to periplasm)
   Putrescine [extracellular space] <=> Putrescine [periplasm]

66. Pyruvate transport via diffusion (extracellular to periplasm)
   Pyruvate [extracellular space] <=> Pyruvate [periplasm]
   Genes: WP_008405690.1

67. Ribose transport via diffusion (extracellular to periplasm)
   D-Ribose [extracellular space] <=> D-Ribose [periplasm]

68. Sulfate transport via diffusion (extracellular to periplasm)
   Sulfate [extracellular space] <=> Sulfate [periplasm]
   Genes: WP_008405690.1

69. Sulfoaceate transport via diffusion (extracellular to periplasm)
   Sulfoacetate [extracellular space] <=> Sulfoacetate [periplasm]
   Genes: WP_008405690.1

70. Taurine transport via diffusion (extracellular to periplasm)
   Taurine [extracellular space] <=> Taurine [periplasm]
   Genes: WP_008405690.1

71. Thiosulfate transport via diffusion (extracellular to periplasm)
   Thiosulfate [extracellular space] <=> Thiosulfate [periplasm]
   Genes: WP_008405690.1

72. L-valine transport via diffusion (extracellular to periplasm)
   L-Valine [extracellular space] <=> L-Valine [periplasm]
   Genes: WP_008405690.1

73. Zinc (Zn+2) transport via diffusion (extracellular to periplasm)
   Zinc [extracellular space] <=> Zinc [periplasm]
   Genes: WP_008405690.1